# [Bacillus thuringiensis] serovar konkukian str. 97-27

Carbohydrate-active enzymes of this genome, by CAZy family (locus or protein name [GenBank protein]).
Taxonomy ID: 281309
Lineage: cellular organisms; Bacteria; Bacillati; Bacillota; Bacilli; Caryophanales; Bacillaceae; Bacillus; Bacillus cereus group; Bacillus thuringiensis; [Bacillus thuringiensis] serovar konkukian; [Bacillus thuringiensis] serovar konkukian str. 97-27
Glycoside Hydrolases (GH) in 27 proteins; GlycosylTransferases (GT) in 42 proteins; Carbohydrate Esterases (CE) in 12 proteins; Auxiliary Activitys (AA) in 2 proteins; Carbohydrate-Binding Modules (CBM) in 11 proteins

GH1 (1): BT9727_0878 (BglH) [AAT59229.1]
GH4 (1): BT9727_4886 (CelF) [AAT63378.1]
GH13 (5): BT9727_0347 [AAT59003.1]; BT9727_3261 (AmyS) [AAT60457.1]; BT9727_1060 [AAT59346.1]; BT9727_0543 (TreC) [AAT62423.1]; BT9727_3756 (MalL) [AAT61567.1]
GH18 (1): BT9727_3469 (ChiA) [AAT60545.1]
GH18+CBM2 (1): BT9727_0362 (ChiA) [AAT60699.1]
GH18+CE4+GT2 (1): BT9727_3202 [AAT60427.1]
GH23 (2): BT9727_1548 (Slt) [AAT63137.1]; pBT9727_0007 [AAW30979.1]
GH25 (2): BT9727_2564 (AmpD) [AAT61321.1]; BT9727_3219 [AAT62143.1]
GH32 (1): BT9727_0667 (ScrB) [AAT59101.1]
GH73 (1): BT9727_0788 (LytB/lytA) [AAT59159.1]
GH78 (1): BT9727_2019 (RamA) [AAT59763.1]
GH113 (1): BT9727_3028 [AAT61709.1]
GH126 (1): BT9727_4902 [AAT62986.1]
GH170 (3): BT9727_0734 [AAT59137.1]; BT9727_0698 [AAT59119.1]; BT9727_0704 [AAT59121.1]
GT1 (2): BT9727_1898 [AAT59684.1]; BT9727_2421 [AAT60011.1]
GT2 (8): BT9727_4918 [AAT61126.1]; BT9727_1469 [AAT59481.1]; BT9727_3205 [AAT60428.1]; BT9727_2058 [AAT62230.1]; BT9727_1111 [AAT59339.1]; BT9727_5112 [AAT62655.1]; BT9727_5106 [AAT61198.1]; BT9727_1107 [AAT62248.1]
GT2+GT2 (6): BT9727_0420 [AAT59024.1]; BT9727_3284 [AAT63963.1]; BT9727_2760 [AAT62239.1]; BT9727_0423 [AAT62326.1]; BT9727_2758 [AAT61236.1]; BT9727_2761 [AAT62240.1]
GT4 (6): BT9727_5100 [AAT63469.1]; BT9727_1417 [AAT63202.1]; BT9727_4950 [AAT61140.1]; BT9727_4495 [AAT63526.1]; BT9727_1470 [AAT59482.1]; BT9727_4953 [AAT61144.1]
GT5 (1): BT9727_4596 (GlgA) [AAT61550.1]
GT26 (2): BT9727_5099 (TarA) [AAT62653.1]; BT9727_2627 [AAT60093.1]
GT28 (3): BT9727_3652 (MurG) [AAT61602.1]; BT9727_3994 (MurG) [AAT60794.1]; BT9727_0426 (UgtP) [AAT62328.1]
GT35 (1): BT9727_4595 (GlgP) [AAT61549.1]
GT51 (6): BT9727_1337 (Pbp2A) [AAT63265.1]; BT9727_0983 (PbpF) [AAT59279.1]; BT9727_2122 (Pbp1A) [AAT59830.1]; BT9727_1430 [AAT63192.1]; BT9727_5055 [AAT62634.1]; BT9727_0455 [AAT63768.1]
GT119 (4): BT9727_3653 (SpovE) [AAT60647.1]; BT9727_3691 (FtsW) [AAT62166.1]; BT9727_3902 [AAT60764.1]; BT9727_1106 (FtsW) [AAT59337.1]
GT121 (1): BT9727_1468 [AAT59480.1]
GTnc (1): BT9727_3280 (RfaG) [AAT60465.1]
CE4 (9): BT9727_3371 [AAT60499.1]; BT9727_1683 [AAT63313.1]; BT9727_0402 [AAT62309.1]; BT9727_1795 (PdaA) [AAT63387.1]; BT9727_1808 [AAT63398.1]; BT9727_2685 (Pgd) [AAT61260.1]; BT9727_0145 (CdA1) [AAT61424.1]; BT9727_4881 (PdaA) [AAT63365.1]; BT9727_3547 [AAT60587.1]
CE9 (1): BT9727_3796 (NagA) [AAT60714.1]
CE14 (1): BT9727_1416 (YpjG) [AAT59462.1]
AA10 (1): BT9727_2586 (ChB) [AAT61310.1]
AA10+CBM5 (1): BT9727_2556 (ChB) [AAT61323.1]
CBM34+GH13 (1): BT9727_3755 (NplT) [AAT61258.1]
CBM41+CBM48+GH13 (1): BT9727_2498 (PulA) [AAT61367.1]
CBM48+GH13 (1): BT9727_4599 (GlgB) [AAT59493.1]
CBM50 (1): BT9727_4161 [AAT63734.1]
CBM50+CBM50 (1): BT9727_3503 [AAT60566.1]
CBM50+CBM50+GH18 (1): BT9727_3364 [AAT60495.1]
CBM68+CBM48+GH13 (1): BT9727_4434 (AmyX) [AAT60934.1]